Myo-inositol degradation into D-glucuronate in Debaryomyces hansenii CBS767

Class: Polyol metabolism. Proteins placed by automatic annotation (unreviewed entries).

Sub-pathway: D-glucuronate from myo-inositol
Step 1 of 1: inositol oxygenase (EC 1.13.99.1). Genes: DEHA2E22418g (Q6BNE5)
  myo-inositol + O2 = D-glucuronate + H2O + H(+) [RHEA:23696]
